Organism: Pannonibacter phragmitetus. Proteins placed by automatic annotation (unreviewed entries).

Member: CMP-N-acetylneuraminate monooxygenase (EC 1.14.18.2). Genes: APZ00_22700 (A0A0U3EDA8)
  CMP-N-acetyl-beta-neuraminate + 2 Fe(II)-[cytochrome b5] + O2 + 2 H(+) = CMP-N-glycoloyl-beta-neuraminate + 2 Fe(III)-[cytochrome b5] + H2O [RHEA:16145]

Pathway: N-acetylneuraminate metabolism (amino-sugar metabolism) in Pannonibacter phragmitetus.
